# 3-ketodihydrosphingosine reductase (Carbonyl reductase family member 4, Cbr4, UniProt Q91VT4)

Organism: Mus musculus
EC: 1.-.-.-; 1.1.1.-

## Function
The heterotetramer with HSD17B8 has NADH-dependent 3-ketoacyl-acyl carrier protein reductase activity, and thereby plays a role in mitochondrial fatty acid biosynthesis. Within the heterotetramer, HSD17B8 binds NADH; CBR4 binds NADPD. The homotetramer has NADPH-dependent quinone reductase activity. Both homotetramer and the heterotetramer have broad in vitro substrate specificity and can reduce 9,10-phenanthrenequinone, 1,4-benzoquinone and various other o-quinones and p-quinones.

## Reactions catalysed
Sphinganine + NADPH => 3-Dehydrosphinganine + NADP